A KEGG organism pathway
Organism: Pyrococcus woesei (Prokaryotes > Archaea > Methanobacteriota > Pyrococcus)
Projected from a reference pathway through KEGG orthologs, so not all of it need apply to this organism.
Only part of this genome's gene assignments is listed here.

[Reactions]
* Oxaloacetate + Propanoyl-CoA <=> 2-Methylcitrate. 2-Methylcitrate + CoA <=> Propanoyl-CoA + Oxaloacetate + H2O (R00931, EC 2.3.3.5). Catalysed by 2-methylcitrate synthase: gltA (ACMFNG_04000).
* (Z)-But-2-ene-1,2,3-tricarboxylate <=> (2S,3R)-3-Hydroxybutane-1,2,3-tricarboxylate. (2S,3R)-3-Hydroxybutane-1,2,3-tricarboxylate <=> (Z)-But-2-ene-1,2,3-tricarboxylate + H2O (R04425, EC 4.2.1.99). Catalysed by aconitate hydratase A / 2-methylisocitrate dehydratase: acnA (ACMFNG_03990).
* Propanoyl-CoA => 2-Oxobutanoate. 2 Oxidized ferredoxin + 2-Oxobutanoate + CoA <=> 2 Reduced ferredoxin + Propanoyl-CoA + CO2 + 2 H+ (R01199, EC 1.2.7.1). Catalysed by pyruvate ferredoxin oxidoreductase alpha subunit: porA (ACMFNG_07500); pyruvate ferredoxin oxidoreductase beta subunit: porB (ACMFNG_07495).

This pathway is Propanoate metabolism - Pyrococcus woesei.
KEGG pathway pwe00640
Class: Metabolism > Carbohydrate metabolism
